XMP biosynthesis via de novo pathway in Mycolicibacterium elephantis DSM 44368

Class: Purine metabolism. Proteins placed by automatic annotation (unreviewed entries).

Sub-pathway: XMP from IMP
Step 1 of 1: IMP dehydrogenase (EC 1.1.1.205). Genes: guaB (MELE44368_18920, A0A439DU10)
  IMP + NAD(+) + H2O = XMP + NADH + H(+) [RHEA:11708]
